Organism: Phoenicopterus ruber ruber. Proteins placed by automatic annotation (unreviewed entries).

Sub-pathway: 5-amino-1-(5-phospho-D-ribosyl)imidazole from N(2)-formyl-N(1)-(5-phospho-D-ribosyl)glycinamide
Step 2 of 2: phosphoribosylformylglycinamidine cyclo-ligase (EC 6.3.3.1); phosphoribosylamine--glycine ligase (EC 6.3.4.13); phosphoribosylglycinamide formyltransferase 1 (EC 2.1.2.2). Genes: N337_03261 (A0A091U0A8)
  2-formamido-N(1)-(5-O-phospho-beta-D-ribosyl)acetamidine + ATP = 5-amino-1-(5-phospho-beta-D-ribosyl)imidazole + ADP + phosphate + H(+) [RHEA:23032]
  5-phospho-beta-D-ribosylamine + glycine + ATP = N(1)-(5-phospho-beta-D-ribosyl)glycinamide + ADP + phosphate + H(+) [RHEA:17453]
  N(1)-(5-phospho-beta-D-ribosyl)glycinamide + (6R)-10-formyltetrahydrofolate = N(2)-formyl-N(1)-(5-phospho-beta-D-ribosyl)glycinamide + (6S)-5,6,7,8-tetrahydrofolate + H(+) [RHEA:15053]

Sub-pathway: N(1)-(5-phospho-D-ribosyl)glycinamide from 5-phospho-alpha-D-ribose 1-diphosphate
Step 1 of 2: amidophosphoribosyltransferase (EC 2.4.2.14). Genes: N337_02156 (A0A091U221)
  5-phospho-beta-D-ribosylamine + L-glutamate + diphosphate = 5-phospho-alpha-D-ribose 1-diphosphate + L-glutamine + H2O [RHEA:14905]

Not placed at a step:
Other members. Genes: N337_08665 (A0A091UU73)

Pathway: IMP biosynthesis via de novo pathway (purine metabolism) in Phoenicopterus ruber ruber.
